Pathway: Protein export - Shewanella bicestrii
KEGG pathway sbj03060
Organism: Shewanella bicestrii (Prokaryotes > Bacteria > other Gammaproteobacteria > Shewanella)
Genes are placed on KEGG's reference pathway by orthology. The organism may not use every step.
Class: Genetic Information Processing > Folding, sorting and degradation

Genes:
CF168_01160: preprotein translocase subunit SecY [K03076]
CF168_00995: preprotein translocase subunit SecE [K03073]
CF168_15615: preprotein translocase subunit SecG [K03075]
secD (CF168_13585): protein translocase subunit SecD [K03072]
secD (CF168_15655): protein translocase subunit SecD [K03072]
secF (CF168_13580): protein translocase subunit SecF [K03074]
secF (CF168_15650): protein translocase subunit SecF [K03074]
CF168_13590: preprotein translocase subunit YajC [K03210]
CF168_00030: membrane protein insertase YidC [K03217]
CF168_02055: protein translocase subunit SecA [K03070; EC 7.4.2.8]
CF168_00290: protein-export protein SecB [K03071]
CF168_05760: signal recognition particle protein [K03106; EC 3.6.5.4]
ffs (CF168_07715): signal recognition particle sRNA small type [K01983]
CF168_20055: signal recognition particle-docking protein FtsY [K03110]
CF168_02140: twin-arginine translocase subunit TatA [K03116]
tatB (CF168_02135): twin-arginine translocase subunit TatB [K03117]
tatC (CF168_02130): twin-arginine translocase subunit TatC [K03118]
lepB (CF168_05715): signal peptidase I [K03100; EC 3.4.21.89]
lepB (CF168_13065): signal peptidase I [K03100; EC 3.4.21.89]
CF168_05165: signal peptidase II [K03101; EC 3.4.23.36]
